Phosphatidylethanolamine biosynthesis in Tranquillimonas alkanivorans

Class: Phospholipid metabolism. Proteins placed by automatic annotation (unreviewed entries).

Sub-pathway: phosphatidylethanolamine from CDP-diacylglycerol
Step 2 of 2: phosphatidylserine decarboxylase (EC 4.1.1.65). Genes: psd (SAMN04488047_10263, A0A1I5M2H0)
  a 1,2-diacyl-sn-glycero-3-phospho-L-serine + H(+) = a 1,2-diacyl-sn-glycero-3-phosphoethanolamine + CO2 [RHEA:20828]
